Organism: Blautia argi. Proteins placed by automatic annotation (unreviewed entries).

Sub-pathway: chorismate from D-erythrose 4-phosphate and phosphoenolpyruvate
Step 1 of 7: 3-deoxy-7-phosphoheptulonate synthase (EC 2.5.1.54). Genes: DQQ01_06155 (A0A2Z4UAG7)
  D-erythrose 4-phosphate + phosphoenolpyruvate + H2O = 7-phospho-2-dehydro-3-deoxy-D-arabino-heptonate + phosphate [RHEA:14717]
Step 2 of 7: 3-dehydroquinate synthase (EC 4.2.3.4). Genes: aroB (DQQ01_08995, A0A2Z4UB50)
  7-phospho-2-dehydro-3-deoxy-D-arabino-heptonate = 3-dehydroquinate + phosphate [RHEA:21968]
Step 3 of 7: 3-dehydroquinate dehydratase (EC 4.2.1.10). Genes: aroD (DQQ01_05185, A0A2Z4UE64)
  3-dehydroquinate = 3-dehydroshikimate + H2O [RHEA:21096]
Step 4 of 7: shikimate dehydrogenase (NADP(+)) (EC 1.1.1.25); quinate/shikimate dehydrogenase [NAD(P)(+)] (EC 1.1.1.282); quinate/shikimate dehydrogenase (NAD(+)) (EC 1.1.1.24). Genes: aroE (DQQ01_05180, A0A2Z4U9C5)
  shikimate + NADP(+) = 3-dehydroshikimate + NADPH + H(+) [RHEA:17737]
  L-quinate + NAD(+) = 3-dehydroquinate + NADH + H(+) [RHEA:22364]
  shikimate + NAD(+) = 3-dehydroshikimate + NADH + H(+) [RHEA:17741]
Step 5 of 7: shikimate kinase (EC 2.7.1.71). Genes: aroK (DQQ01_04120, A0A2Z4U8Y2), aroK (DQQ01_01545, A0A2Z4UE66)
  shikimate + ATP = 3-phosphoshikimate + ADP + H(+) [RHEA:13121]
Step 6 of 7: 3-phosphoshikimate 1-carboxyvinyltransferase (EC 2.5.1.19). Genes: aroA (DQQ01_08235, A0A2Z4UBA4)
  3-phosphoshikimate + phosphoenolpyruvate = 5-O-(1-carboxyvinyl)-3-phosphoshikimate + phosphate [RHEA:21256]
Step 7 of 7: chorismate synthase (EC 4.2.3.5). Genes: aroC (DQQ01_01875, A0A2Z4U7Y5)
  5-O-(1-carboxyvinyl)-3-phosphoshikimate = chorismate + phosphate [RHEA:21020]

Pathway: chorismate biosynthesis (metabolic intermediate biosynthesis) in Blautia argi.
